IMP biosynthesis via de novo pathway in Mycolicibacterium alvei

Class: Purine metabolism. Proteins placed by automatic annotation (unreviewed entries).

Sub-pathway: IMP from 5-formamido-1-(5-phospho-D-ribosyl)imidazole-4-carboxamide
Step 1 of 1: IMP cyclohydrolase (EC 3.5.4.10); phosphoribosylaminoimidazolecarboxamide formyltransferase (EC 2.1.2.3). Genes: purH (MALV_46230, A0A6N4UYM6)
  IMP + H2O = 5-formamido-1-(5-phospho-D-ribosyl)imidazole-4-carboxamide [RHEA:18445]
  (6R)-10-formyltetrahydrofolate + 5-amino-1-(5-phospho-beta-D-ribosyl)imidazole-4-carboxamide = 5-formamido-1-(5-phospho-D-ribosyl)imidazole-4-carboxamide + (6S)-5,6,7,8-tetrahydrofolate [RHEA:22192]

Sub-pathway: N(1)-(5-phospho-D-ribosyl)glycinamide from 5-phospho-alpha-D-ribose 1-diphosphate
Step 1 of 2: amidophosphoribosyltransferase (EC 2.4.2.14). Genes: purF (MALV_44060, A0A6N4V0T9)
  5-phospho-beta-D-ribosylamine + L-glutamate + diphosphate = 5-phospho-alpha-D-ribose 1-diphosphate + L-glutamine + H2O [RHEA:14905]
Step 2 of 2: phosphoribosylamine--glycine ligase (EC 6.3.4.13). Genes: purD (MALV_43700, A0A6N4UZ21)
  5-phospho-beta-D-ribosylamine + glycine + ATP = N(1)-(5-phospho-beta-D-ribosyl)glycinamide + ADP + phosphate + H(+) [RHEA:17453]

Sub-pathway: N(2)-formyl-N(1)-(5-phospho-D-ribosyl)glycinamide from N(1)-(5-phospho-D-ribosyl)glycinamide (10-formyl THF route)
Step 1 of 1: phosphoribosylglycinamide formyltransferase 1 (EC 2.1.2.2). Genes: purN (MALV_46220, A0A6N4V0U9)
  N(1)-(5-phospho-beta-D-ribosyl)glycinamide + (6R)-10-formyltetrahydrofolate = N(2)-formyl-N(1)-(5-phospho-beta-D-ribosyl)glycinamide + (6S)-5,6,7,8-tetrahydrofolate + H(+) [RHEA:15053]

Sub-pathway: 5-amino-1-(5-phospho-D-ribosyl)imidazole from N(2)-formyl-N(1)-(5-phospho-D-ribosyl)glycinamide
Step 1 of 2: phosphoribosylformylglycinamidine synthase (EC 6.3.5.3). Genes: purS (MALV_43910, A0A6N4UW25), purL (MALV_43980, A0A6N4UZH9)
  N(2)-formyl-N(1)-(5-phospho-beta-D-ribosyl)glycinamide + L-glutamine + ATP + H2O = 2-formamido-N(1)-(5-O-phospho-beta-D-ribosyl)acetamidine + L-glutamate + ADP + phosphate + H(+) [RHEA:17129]
Step 1 of 2: phosphoribosylformylglycinamidine synthase (EC 6.3.5.3); glutaminase (EC 3.5.1.2). Genes: purQ (MALV_43920, A0A6N4V050)
  N(2)-formyl-N(1)-(5-phospho-beta-D-ribosyl)glycinamide + L-glutamine + ATP + H2O = 2-formamido-N(1)-(5-O-phospho-beta-D-ribosyl)acetamidine + L-glutamate + ADP + phosphate + H(+) [RHEA:17129]
  L-glutamine + H2O = L-glutamate + NH4(+) [RHEA:15889]
Step 2 of 2: phosphoribosylformylglycinamidine cyclo-ligase (EC 6.3.3.1). Genes: purM (MALV_44070, A0A6N4V0Q2)
  2-formamido-N(1)-(5-O-phospho-beta-D-ribosyl)acetamidine + ATP = 5-amino-1-(5-phospho-beta-D-ribosyl)imidazole + ADP + phosphate + H(+) [RHEA:23032]

Sub-pathway: 5-amino-1-(5-phospho-D-ribosyl)imidazole-4-carboxylate from 5-amino-1-(5-phospho-D-ribosyl)imidazole (N5-CAIR route)
Step 1 of 2: 5-(carboxyamino)imidazole ribonucleotide synthase (EC 6.3.4.18). Genes: purK (MALV_19660, A0A6N4UTJ5)
  5-amino-1-(5-phospho-beta-D-ribosyl)imidazole + hydrogencarbonate + ATP = 5-carboxyamino-1-(5-phospho-D-ribosyl)imidazole + ADP + phosphate + 2 H(+) [RHEA:19317]
Step 2 of 2: 5-(carboxyamino)imidazole ribonucleotide mutase (EC 5.4.99.18). Genes: purE (MALV_19650, A0A6N4UPR5)
  5-carboxyamino-1-(5-phospho-D-ribosyl)imidazole + H(+) = 5-amino-1-(5-phospho-D-ribosyl)imidazole-4-carboxylate [RHEA:13193]

Sub-pathway: 5-amino-1-(5-phospho-D-ribosyl)imidazole-4-carboxamide from 5-amino-1-(5-phospho-D-ribosyl)imidazole-4-carboxylate
Step 1 of 2: phosphoribosylaminoimidazolesuccinocarboxamide synthase (EC 6.3.2.6). Genes: purC (MALV_43820, A0A6N4V040)
  5-amino-1-(5-phospho-D-ribosyl)imidazole-4-carboxylate + L-aspartate + ATP = (2S)-2-[5-amino-1-(5-phospho-beta-D-ribosyl)imidazole-4-carboxamido]succinate + ADP + phosphate + 2 H(+) [RHEA:22628]
Step 2 of 2: adenylosuccinate lyase (EC 4.3.2.2). Genes: purB (MALV_43760, A0A6N4V0Q5)
  N(6)-(1,2-dicarboxyethyl)-AMP = fumarate + AMP [RHEA:16853]
  (2S)-2-[5-amino-1-(5-phospho-beta-D-ribosyl)imidazole-4-carboxamido]succinate = 5-amino-1-(5-phospho-beta-D-ribosyl)imidazole-4-carboxamide + fumarate [RHEA:23920]

Sub-pathway: formate from 10-formyl-5,6,7,8-tetrahydrofolate
Step 1 of 1: formyltetrahydrofolate deformylase (EC 3.5.1.10). Genes: purU (MALV_17320, A0A6N4USG9)
  (6R)-10-formyltetrahydrofolate + H2O = (6S)-5,6,7,8-tetrahydrofolate + formate + H(+) [RHEA:19833]
